# Lipid metabolism > phytosterol biosynthesis > phytosterol glycosylation

Organism: Trifolium pratense
Source: MapMan bin assignment (PLAZA 5.0)

Lipid metabolism > phytosterol biosynthesis > phytosterol glycosylation > UDP-glucose:sterol glucosyltransferase (3):
TPR.G5601 TPR.G5259 TPR.G17042

Identifier: 5.5.3
Parent bin: Lipid metabolism > phytosterol biosynthesis
Child terms with annotated genes: Lipid metabolism > phytosterol biosynthesis > phytosterol glycosylation > UDP-glucose:sterol glucosyltransferase (3)
